Galactose metabolism in Seongchinamella unica

Class: Carbohydrate metabolism. Proteins placed by automatic annotation (unreviewed entries).

Member: UDP-glucose 4-epimerase (EC 5.1.3.2). Genes: galE (E2F43_14980, A0A4R5LQP7)
  UDP-alpha-D-glucose = UDP-alpha-D-galactose [RHEA:22168]
